One subsystem of EMBL GEMs Jeotgalibacillus soli Cunha et al 2012 P9, a genome-scale metabolic model of Jeotgalibacillus soli Cunha et al 2012 P9: 4 reactions and 2 genes.
The model file names no subsystems; reactions are grouped by the subsystem or pathway that their identifiers have in BiGG, VMH, KEGG or MetaCyc, so a group may be only a fragment of its pathway.

1. Adenosine 5'-phosphosulfate reductase;, EC 1.8.4.10
   Adenosine 5'-phosphosulfate + Reduced thioredoxin → AMP + 2 H+ + Sulfite + Oxidized thioredoxin  (cytosol)
   Genes: WP_041086903.1

2. Thiosulfate Reductase, EC 2.8.1.3
   2 Reduced glutathione + Thiosulfate ⇌ Oxidized glutathione + Hydrogen sulfide + Sulfite  (cytosol)

3. FMNH2 dependent monooxygenase
   Reduced FMN + O2 + Taurine → Aminoacetaldehyde + FMN + H+ + H2O + Sulfite  (cytosol)

4. Aminoacetaldehyde oxidation
   Aminoacetaldehyde + H2O + NAD+ → Glycine + 2 H+ + NADH  (cytosol)
   Genes: WP_041089199.1

Genes: WP_041089199.1, WP_041086903.1

Subsystem: Sulfur metabolism